Oxidative phosphorylation in Corynebacterium falsenii

Class: Energy metabolism. Proteins placed by automatic annotation (unreviewed entries).

Member: cytochrome-c oxidase (EC 7.1.1.9). Genes: ctaD (D3M95_10790, A0A418Q4L7)
  4 Fe(II)-[cytochrome c] + O2 + 8 H(+)(in) = 4 Fe(III)-[cytochrome c] + 2 H2O + 4 H(+)(out) [RHEA:11436]
